S-adenosyl-L-methionine biosynthesis in Mucilaginibacter limnophilus

Class: Amino-acid biosynthesis. Proteins placed by automatic annotation (unreviewed entries).

Sub-pathway: S-adenosyl-L-methionine from L-methionine
Step 1 of 1: methionine adenosyltransferase (EC 2.5.1.6). Genes: metK (EOD41_07675, A0A437MW18)
  L-methionine + ATP + H2O = S-adenosyl-L-methionine + phosphate + diphosphate [RHEA:21080]
